EMBL GEMs Pseudomonas pachastrellae JCM 12285: Reactions with no subsystem
Organism: Pseudomonas pachastrellae JCM 12285
16 reactions and 13 genes.

1. Alcohol dehydrogenase (propanol), EC 1.1.1.202
   NAD+ + 1-Propanol ⇌ H+ + NADH + Propanal  (cytosol)
   Genes: ercA or BM116_RS11715

2. CYSS2, EC 2.5.1.47
   O-Acetyl-L-serine + Thiosulfate → Acetate + S-Sulfo-L-cysteine  (cytosol)
   Genes: cysM

3. 3 hydroxyacyl CoA dehydratase  3 hydroxydodecanoyl CoA
   (S)-3-Hydroxydodecanoyl-CoA ⇌ H2O + Trans Dodec 2 enoyl CoA  (cytosol)
   Genes: BM116_RS00110

4. NAD(P)H-flavin oxidoreductase, EC 1.5.1.39
   Reduced FMN + NADP+ → FMN + H+ + NADPH  (cytosol)
   Genes: BM116_RS05805

5. Glutaredoxin reductase, EC 1.8.4.2
   Glutaredoxin (oxidized) + 2 Reduced glutathione → Glutaredoxin (reduced) + Oxidized glutathione  (cytosol)
   Genes: grxC or grxD

6. 3-ketoacyl-CoA thiolase, EC 2.3.1.9
   3-Oxohexanoyl-CoA + CoA → Acetyl-CoA + Butanoyl-CoA  (cytosol)
   Genes: fadA or BM116_RS06510 or BM116_RS05305

7. Hydroxymethylglutaryl CoA synthase (ir), EC 2.3.3.10
   Acetoacetyl-CoA + Acetyl-CoA + H2O → CoA + H+ + Hydroxymethylglutaryl CoA  (cytosol)

8. 3-ketoacyl-CoA thiolase, EC 2.3.1.9
   3-Oxooctanoyl-CoA + CoA → Acetyl-CoA + Hexanoyl-CoA (n-C6:0CoA)  (cytosol)
   Genes: fadA or BM116_RS06510

9. 3-ketoacyl-CoA thiolase, EC 2.3.1.9
   3-Oxodecanoyl-CoA + CoA → Acetyl-CoA + Octanoyl-CoA (n-C8:0CoA)  (cytosol)
   Genes: fadA or BM116_RS06510

10. 3-ketoacyl-CoA thiolase, EC 2.3.1.9
   3-Oxododecanoyl-CoA + CoA → Acetyl-CoA + Decanoyl-CoA (n-C10:0CoA)  (cytosol)
   Genes: fadA or BM116_RS06510

11. 3-ketoacyl-CoA thiolase, EC 2.3.1.9
   3-Oxotetradecanoyl-CoA + CoA → Acetyl-CoA + Dodecanoyl-CoA (n-C12:0CoA)  (cytosol)
   Genes: fadA or BM116_RS06510

12. 3-ketoacyl-CoA thiolase, EC 2.3.1.9
   3-Oxohexadecanoyl-CoA + CoA → Acetyl-CoA + Tetradecanoyl-CoA (n-C14:0CoA)  (cytosol)
   Genes: fadA or BM116_RS06510

13. OP4ENH3, EC 4.2.1.80
   H2O + 2-Oxopent-4-enoate → 4-Hydroxy-2-oxopentanoate  (cytosol)
   Genes: dmpE

14. HOPNTAL3, EC 4.1.3.39
   4-Hydroxy-2-oxopentanoate → Acetaldehyde + Pyruvate  (cytosol)
   Genes: dmpG

15. L-alanine dehydrogenase, EC 1.4.1.1
   H+ + NADH + Ammonium + Pyruvate → L-Alanine + H2O + NAD+  (cytosol)
   Genes: ald

16. Biomass reaction
   0.000215957 10-Formyltetrahydrofolate + 0.497466 L-Alanine + 0.000215957 S-Adenosyl-L-methionine + 0.286451 L-Arginine + 0.233442 L-Asparagine + 0.233442 L-Aspartate + 52.4155 ATP + 0.00504062 Calcium + 0.00504062 Chloride + 0.000557809 CoA + 9.68419e-05 Co2+ + 0.129292 CTP + 0.000686609 Cu2+ + 0.0886878 L-Cysteine + 0.0253397 DATP + 0.0261638 DCTP + 0.0261638 DGTP + 0.0253397 DTTP + 0.000215957 FAD + 0.00650293 Fe2+ + 0.00756142 Fe3+ + 0.254849 L-Glutamine + 0.254849 L-Glutamate + 0.59329 Glycine + 0.208303 GTP + 47.0666 H2O + 0.0917461 L-Histidine + 0.281354 L-Isoleucine + 0.189029 Potassium + 0.436303 L-Leucine + 0.332324 L-Lysine + 0.148832 L-Methionine + 0.00840103 Magnesium + 0.000215957 5,10-Methylenetetrahydrofolate + 0.000669178 Mn2+ + 9.68419e-05 Menaquinol 8 + 0.00177318 NAD+ + 0.000432883 NADP+ + 0.179414 L-Phenylalanine + 0.214074 L-Proline + 0.000215957 Pyridoxal 5'-phosphate + 0.000215957 Riboflavin + 0.208977 L-Serine + 0.004201 Sulfate + 0.000215957 5,6,7,8-Tetrahydrofolate + 0.000215957 Thiamine diphosphate + 0.245675 L-Threonine + 0.0550478 L-Tryptophan + 0.133541 L-Tyrosine + 0.0968419 Undecaprenyl-diphospho-N-acetylmuramoyl-(N-acetylglucosamine)-L-ala-D-glu-meso-2,6-diaminopimeloyl-D-ala-D-ala + 0.139553 UTP + 0.409798 L-Valine + 0.000330231 Zinc → 52.2462 ADP + 52.2462 H+ + 52.242 Phosphate + 0.749462 Diphosphate  (cytosol)

Genes: ald, ercA, BM116_RS11715, cysM, BM116_RS00110, BM116_RS05805, grxC, grxD, dmpG, fadA, BM116_RS06510, BM116_RS05305, dmpE